3-deoxy-D-manno-octulosonate biosynthesis in Mucilaginibacter mallensis

Class: Carbohydrate biosynthesis. Proteins placed by automatic annotation (unreviewed entries).

Sub-pathway: 3-deoxy-D-manno-octulosonate from D-ribulose 5-phosphate
Step 2 of 3: 3-deoxy-8-phosphooctulonate synthase (EC 2.5.1.55). Genes: SAMN05216490_2069 (A0A1H1W1F1)
  D-arabinose 5-phosphate + phosphoenolpyruvate + H2O = 3-deoxy-alpha-D-manno-2-octulosonate-8-phosphate + phosphate [RHEA:14053]
